Ribosome biogenesis in eukaryotes - Curtobacterium citreum
KEGG pathway ccit03008
Organism: Curtobacterium citreum (Prokaryotes > Bacteria > Actinomycetota > Curtobacterium)
Derived from the reference map by orthology, which does not show that the pathway is active here.
Class: Genetic Information Processing > Translation

[Genes]
- rnc (QPK07_10175): ribonuclease III [K03685; EC 3.1.26.3]
- orn (QPK07_04940): oligoribonuclease [K13288; EC 3.1.-.-]
